Organism: Jatropha curcas
Source: PlantRegMap (part 3 of 5)
Method: promoter scan with the factor's binding motif, no further support

Genes with the motif in their promoter, continued:
Jcr4S00388.100, Jcr4U28901.20, Jcr4S06078.20, Jcr4S00574.90, Jcr4S03429.10, Jcr4S19847.10, Jcr4S00803.60, Jcr4S03595.60, Jcr4S00182.100, Jcr4S00826.10, Jcr4S03391.70, Jcr4S01650.100, Jcr4S00027.120, Jcr4S00287.140, Jcr4S00401.40, Jcr4S03356.20, Jcr4S24210.10, Jcr4S00786.80, Jcr4S03033.20, Jcr4S00282.40, Jcr4S13667.20, Jcr4S01200.20, Jcr4S03805.10, Jcr4S03146.70, Jcr4S00491.90,
Jcr4S27870.10, Jcr4S00169.90, Jcr4S01030.70, Jcr4S20506.10, Jcr4S14117.10, Jcr4S11204.10, Jcr4S10319.10, Jcr4S08871.20, Jcr4S15173.10, Jcr4S13609.20, Jcr4S00866.30, Jcr4S24548.10, Jcr4S03404.10, Jcr4S18731.10, Jcr4S00066.280, Jcr4S04210.30, Jcr4S15099.10, Jcr4S20583.20, Jcr4S03486.30, Jcr4S01213.20, Jcr4S01225.20, Jcr4S21571.20, Jcr4S13603.10, Jcr4S03966.10, Jcr4S04488.60,
Jcr4S11661.10, Jcr4S02744.70, Jcr4S15965.10, Jcr4S00095.10, Jcr4S08266.10, Jcr4S01105.30, Jcr4S08969.20, Jcr4S20840.10, Jcr4S14376.10, Jcr4S08113.30, Jcr4S03231.30, Jcr4S02508.30, Jcr4S18417.10, Jcr4S00985.40, Jcr4S07455.20, Jcr4S01986.50, Jcr4S22985.10, Jcr4S02722.30, Jcr4S00037.200, Jcr4S00021.30, Jcr4S02662.60, Jcr4S00360.120, Jcr4S00981.30, Jcr4S06403.10, Jcr4S11906.20,
Jcr4U29692.10, Jcr4S05038.40, Jcr4S19165.10, Jcr4S05611.10, Jcr4S09619.20, Jcr4S01968.10, Jcr4S00504.80, Jcr4S03834.30, Jcr4S04799.10, Jcr4S02637.10, Jcr4S03468.30, Jcr4U35777.10, Jcr4U31041.20, Jcr4S27906.10, Jcr4S13681.20, Jcr4S01470.60, Jcr4S04186.40, Jcr4S01068.30, Jcr4S00510.80, Jcr4S01766.20, Jcr4S25786.10, Jcr4S05894.20, Jcr4S00704.100, Jcr4S15195.10, Jcr4S00340.30,
Jcr4S13014.10, Jcr4S00665.140, Jcr4S01341.60, Jcr4S08035.10, Jcr4S20775.20, Jcr4S00182.130, Jcr4S00098.270, Jcr4S11955.20, Jcr4S10204.20, Jcr4S04480.30, Jcr4S01842.10, Jcr4S01604.10, Jcr4S00184.140, Jcr4S00374.30, Jcr4S28596.10, Jcr4S06344.20, Jcr4S00898.70, Jcr4S09289.10, Jcr4S03458.30, Jcr4S00273.120, Jcr4S02843.110, Jcr4S20271.10, Jcr4U29686.10, Jcr4U29664.10, Jcr4S02482.10,
Jcr4S01959.80, Jcr4S00750.40, Jcr4S00002.270, Jcr4S14170.10, Jcr4S11924.10, Jcr4S27613.10, Jcr4U31072.20, Jcr4S02976.50, Jcr4S00784.80, Jcr4S04903.10, Jcr4U31745.10, Jcr4S00001.20, Jcr4S19029.20, Jcr4S25262.10, Jcr4S11508.10, Jcr4S03475.30, Jcr4S26827.20, Jcr4S09348.80, Jcr4S00021.320, Jcr4S12284.20, Jcr4S00228.90, Jcr4S06462.10, Jcr4S09645.30, Jcr4S04872.10, Jcr4S03840.30,
Jcr4S04533.10, Jcr4S00087.20, Jcr4S09611.40, Jcr4S01465.30, Jcr4S01905.40, Jcr4S00724.120, Jcr4S27091.10, Jcr4S00379.100, Jcr4S00901.50, Jcr4S01260.30, Jcr4S03172.30, Jcr4S02092.50, Jcr4S16134.10, Jcr4S02836.20, Jcr4S00021.240, Jcr4S04735.20, Jcr4S00434.50, Jcr4S05977.10, Jcr4S08126.50, Jcr4S06117.10, Jcr4S04248.60, Jcr4S09831.20, Jcr4S04674.40, Jcr4S02437.40, Jcr4S10092.20,
Jcr4S01599.20, Jcr4S02570.10, Jcr4S14448.10, Jcr4S09821.20, Jcr4S01217.80, Jcr4S05035.20, Jcr4S01548.10, Jcr4S02168.20, Jcr4S22704.10, Jcr4S09129.10, Jcr4S03708.10, Jcr4S25376.10, Jcr4S00260.30, Jcr4U37205.10, Jcr4S19892.10, Jcr4S03466.30, Jcr4S26903.10, Jcr4U28705.10, Jcr4U29442.30, Jcr4S00007.180, Jcr4S02294.20, Jcr4S05145.10, Jcr4U32059.10, Jcr4S00095.100, Jcr4S24861.10,
Jcr4S00262.90, Jcr4S28363.20, Jcr4S04730.30, Jcr4S04205.20, Jcr4S04079.60, Jcr4S15866.20, Jcr4S08013.20, Jcr4S18761.20, Jcr4S04126.10, Jcr4S02283.20, Jcr4S00006.230, Jcr4S00501.20, Jcr4S00651.20, Jcr4S00312.80, Jcr4S27470.10, Jcr4S02214.30, Jcr4S05510.30, Jcr4S01732.150, Jcr4S00039.30, Jcr4S26298.10, Jcr4S01936.30, Jcr4S11112.10, Jcr4S24710.10, Jcr4S03475.10, Jcr4U29824.10,
Jcr4S08031.30, Jcr4S10711.10, Jcr4S03818.70, Jcr4S05081.10, Jcr4S09759.10, Jcr4S00296.200, Jcr4S02687.10, Jcr4S04185.40, Jcr4S01076.50, Jcr4S00737.30, Jcr4U31391.20, Jcr4S00513.20, Jcr4U32128.10, Jcr4S00137.60, Jcr4S28368.20, Jcr4U35524.10, Jcr4S05096.40, Jcr4S26411.10, Jcr4S00702.20, Jcr4S00679.30, Jcr4S00025.190, Jcr4S00679.80, Jcr4S16911.10, Jcr4S19681.10, Jcr4S00572.10,
Jcr4S00034.80, Jcr4S13876.20, Jcr4S00645.20, Jcr4S00242.80, Jcr4S15899.20, Jcr4S04020.30, Jcr4S00566.50, Jcr4S00126.110, Jcr4S09371.20, Jcr4S00516.80, Jcr4S01426.80, Jcr4S03157.40, Jcr4S02270.30, Jcr4S09791.20, Jcr4U35191.10, Jcr4U35651.30, Jcr4S00772.10, Jcr4U34936.20, Jcr4S11457.10, Jcr4S09856.10, Jcr4S00013.150, Jcr4S04155.10, Jcr4S06535.10, Jcr4S03944.30, Jcr4S08099.10,
Jcr4S03481.30, Jcr4S07025.10, Jcr4S01062.30, Jcr4S02939.20, Jcr4S00079.100, Jcr4S00073.110, Jcr4S07479.20, Jcr4S15022.10, Jcr4S06504.20, Jcr4S09929.10, Jcr4S00738.40, Jcr4S11673.20, Jcr4S04213.40, Jcr4S06657.30, Jcr4S07459.20, Jcr4S16297.10, Jcr4U29063.10, Jcr4S03478.50, Jcr4U29923.10, Jcr4S16531.10, Jcr4S24290.30, Jcr4S06166.50, Jcr4S00028.150, Jcr4S04627.10, Jcr4S23079.20,
Jcr4S03986.30, Jcr4S01590.110, Jcr4S04367.10, Jcr4S16651.20, Jcr4S20356.20, Jcr4S03018.20, Jcr4S00057.10, Jcr4S13530.10, Jcr4S22827.10, Jcr4S02770.40, Jcr4S00489.100, Jcr4S02112.50, Jcr4S02112.60, Jcr4S01186.40, Jcr4S02202.20, Jcr4S09759.40, Jcr4S00079.50, Jcr4S17856.20, Jcr4S07494.30, Jcr4S16539.10, Jcr4S03943.10, Jcr4S02239.70, Jcr4S05384.20, Jcr4S00737.80, Jcr4S23764.10,
Jcr4S24179.10, Jcr4S20492.10, Jcr4S01568.40, Jcr4S15213.20, Jcr4S05394.40, Jcr4S13510.10, Jcr4S04385.10, Jcr4U31311.10, Jcr4S00017.190, Jcr4S06714.30, Jcr4U30876.10, Jcr4S00674.50, Jcr4U36172.10, Jcr4S13422.10, Jcr4S09213.10, Jcr4S02641.40, Jcr4U32324.10, Jcr4S05736.10, Jcr4S01532.40, Jcr4S14598.30, Jcr4S00053.140, Jcr4S01749.70, Jcr4S00253.110, Jcr4S02864.40, Jcr4U28965.10,
Jcr4S04854.10, Jcr4S00944.10, Jcr4S02338.60, Jcr4S02940.20, Jcr4U31902.10, Jcr4S24886.20, Jcr4S00777.50, Jcr4S21581.10, Jcr4S02650.50, Jcr4S16847.20, Jcr4S13404.20, Jcr4S14447.20, Jcr4S01534.80, Jcr4S00688.40, Jcr4S02532.30, Jcr4S08052.10, Jcr4S05746.10, Jcr4S04527.10, Jcr4S02794.70, Jcr4S04917.40, Jcr4S02282.50, Jcr4S00110.70, Jcr4U33437.10, Jcr4S13137.40, Jcr4S05431.10,
Jcr4S10645.20, Jcr4S00299.50, Jcr4S05376.10, Jcr4U37431.10, Jcr4S12766.10, Jcr4S00855.30, Jcr4U36120.10, Jcr4S17787.20, Jcr4S03850.30, Jcr4S00364.60, Jcr4S10061.10, Jcr4S01461.30, Jcr4S05297.30, Jcr4S09070.10, Jcr4S06973.10, Jcr4S19875.10, Jcr4S13906.10, Jcr4S11946.10, Jcr4S04272.10, Jcr4S00703.10, Jcr4S00391.80, Jcr4S04318.50, Jcr4S11570.10, Jcr4S04528.20, Jcr4S00114.20,
Jcr4S00093.120, Jcr4S02862.10, Jcr4S00306.30, Jcr4S07026.20, Jcr4S00200.90, Jcr4S20557.10, Jcr4S13425.10, Jcr4S23772.10, Jcr4S09687.20, Jcr4S00975.70, Jcr4S06475.20, Jcr4S08193.30, Jcr4S07894.10, Jcr4S05512.10, Jcr4S06921.30, Jcr4S00968.10, Jcr4S09940.40, Jcr4S03553.60, Jcr4S01827.10, Jcr4S05824.20, Jcr4S00115.10, Jcr4S26796.10, Jcr4S12161.10, Jcr4S00170.150, Jcr4S08446.20,
Jcr4S02222.30, Jcr4S13239.10, Jcr4S00024.170, Jcr4S00179.120, Jcr4S13521.10, Jcr4S18062.10, Jcr4S01017.70, Jcr4S05447.10, Jcr4S15526.10, Jcr4S13359.10, Jcr4S09685.20, Jcr4S00925.50, Jcr4S00651.70, Jcr4S24949.10, Jcr4S01652.20, Jcr4S07969.30, Jcr4S10796.30, Jcr4S01918.10, Jcr4S04431.10, Jcr4S02669.60, Jcr4S23556.10, Jcr4S01276.160, Jcr4S00682.20, Jcr4S08791.10, Jcr4S03310.10,
Jcr4S18199.10, Jcr4S12639.10, Jcr4S14270.10, Jcr4S11183.20, Jcr4S22109.10, Jcr4S00113.120, Jcr4S01310.30, Jcr4S04953.30, Jcr4S01666.10, Jcr4S17177.10, Jcr4S00007.400, Jcr4S01163.10, Jcr4S00298.80, Jcr4S04954.10, Jcr4S00035.30, Jcr4U31501.20, Jcr4S01756.70, Jcr4S00128.150, Jcr4S19624.20, Jcr4S00491.110, Jcr4S08203.20, Jcr4S00148.20, Jcr4S00096.120, Jcr4S14001.10, Jcr4S00754.30,
Jcr4S01116.90, Jcr4S07403.30, Jcr4S11518.20, Jcr4S11089.20, Jcr4S01372.10, Jcr4S17682.10, Jcr4S00971.40, Jcr4S05106.30, Jcr4S00408.30, Jcr4S13996.10, Jcr4S08140.20, Jcr4S01635.20, Jcr4S00435.100, Jcr4S13174.10, Jcr4S03700.10, Jcr4S00561.10, Jcr4S04532.30, Jcr4S01924.20, Jcr4S27172.20, Jcr4S02463.90, Jcr4S00668.50, Jcr4S00060.70, Jcr4S26972.20, Jcr4S00273.70, Jcr4S00812.20,
Jcr4S01189.20, Jcr4S03784.10, Jcr4U31589.10, Jcr4S00117.10, Jcr4S25669.10, Jcr4S04384.20, Jcr4S04221.10, Jcr4S02610.30, Jcr4S00842.60, Jcr4S00904.70, Jcr4S03467.30, Jcr4U32671.10, Jcr4U31401.10, Jcr4S16897.20, Jcr4U32940.10, Jcr4S00255.40, Jcr4S04312.10, Jcr4S07674.10, Jcr4S12715.10, Jcr4S04097.60, Jcr4S00971.30, Jcr4S00544.40, Jcr4S00904.20, Jcr4S04127.10, Jcr4U29933.20,
Jcr4S00823.40, Jcr4S02533.30, Jcr4S00462.40, Jcr4S03724.10, Jcr4S04231.10, Jcr4S07729.10, Jcr4S13682.10, Jcr4U31005.60, Jcr4S00007.40, Jcr4S00005.110, Jcr4S01682.50, Jcr4S18170.10, Jcr4S00665.60, Jcr4S04233.20, Jcr4U32638.10, Jcr4S26844.10, Jcr4S00924.40, Jcr4S07850.10, Jcr4S17940.10, Jcr4S10985.30, Jcr4S00002.80, Jcr4S00232.180, Jcr4S09027.30, Jcr4U32702.10, Jcr4S27730.30,
Jcr4S02864.10, Jcr4S20458.20, Jcr4S00400.20, Jcr4S27314.10, Jcr4S10928.60, Jcr4S00295.160, Jcr4S13825.10, Jcr4S02561.10, Jcr4S06968.50, Jcr4S12899.10, Jcr4S00351.30, Jcr4S05755.40, Jcr4S00202.80, Jcr4S17780.10, Jcr4S07012.30, Jcr4S17740.10, Jcr4S09032.20, Jcr4S00083.80, Jcr4S23826.10, Jcr4S02490.20, Jcr4S01214.40, Jcr4S16969.20, Jcr4S07483.40, Jcr4S00499.10, Jcr4S03013.20,
Jcr4S27814.20, Jcr4S02316.10, Jcr4S03154.10, Jcr4S02066.30, Jcr4S00296.170, Jcr4S04106.20, Jcr4S05032.10, Jcr4S00167.10, Jcr4S13193.30, Jcr4S00070.100, Jcr4S04743.40, Jcr4S19110.20, Jcr4S00038.110, Jcr4S11173.10, Jcr4S04826.20, Jcr4U33671.10, Jcr4S15486.10, Jcr4S04071.30, Jcr4S25234.10, Jcr4S00240.90, Jcr4S05705.10, Jcr4S05183.20, Jcr4S01466.80, Jcr4S02433.10, Jcr4S00456.140,
Jcr4U32506.10, Jcr4S00133.10, Jcr4S11539.10, Jcr4S08715.10, Jcr4S10138.20, Jcr4S25695.10, Jcr4S21416.20, Jcr4S09274.10, Jcr4S10179.20, Jcr4S02480.10, Jcr4S03270.20, Jcr4S08045.10, Jcr4S08373.10, Jcr4S02102.40, Jcr4S27748.10, Jcr4S22017.10, Jcr4S04241.40, Jcr4S02030.20, Jcr4S23113.20, Jcr4S03210.20, Jcr4S01381.10, Jcr4S00603.80, Jcr4S06166.30, Jcr4S01203.90, Jcr4S21348.10,
Jcr4S02810.20, Jcr4S08217.20, Jcr4S00715.80, Jcr4S01735.20, Jcr4S02189.40, Jcr4S13375.20, Jcr4S18338.10, Jcr4S14587.10, Jcr4U37401.20, Jcr4S26996.20, Jcr4U38347.10, Jcr4S01242.50, Jcr4S21557.10, Jcr4S02843.160, Jcr4S19125.10, Jcr4S15780.10, Jcr4S01986.40, Jcr4S00247.80, Jcr4S01382.30, Jcr4S20325.10, Jcr4S00162.50, Jcr4S04270.30, Jcr4S00478.40, Jcr4U30609.10, Jcr4S10039.10,
Jcr4S09770.30, Jcr4S28490.20, Jcr4S19843.10, Jcr4S02775.20, Jcr4S00160.10, Jcr4S25814.10, Jcr4S15819.10, Jcr4U39069.10, Jcr4S25986.10, Jcr4S28238.10, Jcr4S02779.30, Jcr4S26848.20, Jcr4S14738.10, Jcr4S26383.10, Jcr4S01503.30, Jcr4S00033.190, Jcr4S16399.10, Jcr4S21217.10, Jcr4S05974.20, Jcr4S00514.110, Jcr4S07943.10, Jcr4S00158.180, Jcr4S00304.50, Jcr4S00704.90, Jcr4S12241.10,
Jcr4S00929.10, Jcr4S11821.10, Jcr4S26978.10, Jcr4S27063.10, Jcr4S17693.10, Jcr4S01338.30, Jcr4S00542.110, Jcr4S02566.20, Jcr4S00114.70, Jcr4S03858.20, Jcr4S09531.10, Jcr4S00898.40, Jcr4S06254.60, Jcr4S03475.20, Jcr4S04283.10, Jcr4S04164.10, Jcr4S01186.90, Jcr4S04242.10, Jcr4S02042.10, Jcr4S19645.10, Jcr4S26971.30, Jcr4S00114.10, Jcr4S20992.10, Jcr4S11224.20, Jcr4S08768.20,
Jcr4S00953.70, Jcr4S06162.20, Jcr4S00228.60, Jcr4S20785.10, Jcr4S18999.10, Jcr4S04068.10, Jcr4S01763.60, Jcr4S06101.40, Jcr4S00335.60, Jcr4S03963.10, Jcr4S00009.80, Jcr4S00754.10, Jcr4S03165.20, Jcr4S10598.20, Jcr4S09386.10, Jcr4S01420.30, Jcr4S08281.10, Jcr4S00017.40, Jcr4S05614.10, Jcr4S02132.30, Jcr4S24021.10, Jcr4S20847.20, Jcr4S01080.20, Jcr4S00375.50, Jcr4S11325.20,
Jcr4S02426.60, Jcr4S01614.110, Jcr4S05540.30, Jcr4S04518.30, Jcr4U38946.10, Jcr4S08573.20, Jcr4S13693.20, Jcr4S00784.90, Jcr4S06094.30, Jcr4S19824.20, Jcr4S00730.30, Jcr4S28432.10, Jcr4S03855.10, Jcr4S01944.90, Jcr4S00709.30, Jcr4S02842.20, Jcr4S07471.10, Jcr4S00037.10, Jcr4U32172.10, Jcr4S06252.30, Jcr4U36851.10, Jcr4S01957.20, Jcr4S03812.50, Jcr4S01651.50, Jcr4U30996.10,
Jcr4S00186.20, Jcr4S00007.90, Jcr4S01606.20, Jcr4S16191.10, Jcr4S01466.10, Jcr4S00243.10, Jcr4S09009.10, Jcr4S26944.20, Jcr4S00179.90, Jcr4S00496.20, Jcr4S00285.30, Jcr4S15449.10, Jcr4S02158.50, Jcr4S05664.10, Jcr4S02331.20, Jcr4S02322.20, Jcr4S01101.40, Jcr4S03076.10, Jcr4S00241.140, Jcr4U29583.10, Jcr4S08030.10, Jcr4S12913.10, Jcr4S00433.120, Jcr4S02741.40, Jcr4S19578.20,
Jcr4S00628.100, Jcr4S08307.30, Jcr4U31429.20, Jcr4S00329.70, Jcr4S09535.10, Jcr4S00476.30, Jcr4S03939.20, Jcr4S12307.10, Jcr4S08388.10, Jcr4S06306.30, Jcr4S02185.50, Jcr4S02946.50, Jcr4S09208.30, Jcr4S00037.120, Jcr4S02621.40, Jcr4S15157.10, Jcr4S17623.10, Jcr4S02713.10, Jcr4S03546.10, Jcr4S28431.20, Jcr4S03226.20, Jcr4S00184.120, Jcr4S27948.10, Jcr4S00732.60, Jcr4S08396.30,
Jcr4S00967.40, Jcr4S08608.10, Jcr4S10591.10, Jcr4U30765.10, Jcr4S14598.10, Jcr4S20654.30, Jcr4S05228.10, Jcr4S06964.20, Jcr4S07148.20, Jcr4S00219.70, Jcr4S03851.20, Jcr4S14820.10, Jcr4S00724.100, Jcr4S03311.10, Jcr4S08246.20, Jcr4S02668.10, Jcr4S03357.10, Jcr4S25039.10, Jcr4S00199.110, Jcr4S26143.10, Jcr4S00622.50, Jcr4S07012.20, Jcr4S04527.20, Jcr4S07501.10, Jcr4S09286.20,
Jcr4U37814.10, Jcr4S01478.10, Jcr4S02164.10, Jcr4S04922.20, Jcr4S02802.60, Jcr4S27019.10, Jcr4S11183.10, Jcr4S06004.10, Jcr4S08007.10, Jcr4S03078.10, Jcr4S13115.20, Jcr4S01290.50, Jcr4S00290.100, Jcr4S01158.50, Jcr4S00229.120, Jcr4U36145.10, Jcr4S05940.50, Jcr4S00014.130, Jcr4S02590.20, Jcr4S09554.30, Jcr4S04382.20, Jcr4S09258.10, Jcr4S03199.40, Jcr4S09179.10, Jcr4S17254.10,
Jcr4S03957.30, Jcr4S21331.10, Jcr4S01527.20, Jcr4S11216.10, Jcr4S16993.10, Jcr4S20769.30, Jcr4S01824.60, Jcr4S21298.10, Jcr4S12874.20, Jcr4S22500.10, Jcr4S04128.10, Jcr4S07450.10, Jcr4S12031.10, Jcr4S00425.70, Jcr4S10497.10, Jcr4S01749.50, Jcr4S06034.30, Jcr4S00987.10, Jcr4S01447.40, Jcr4S02737.20, Jcr4S00067.220, Jcr4S07613.10, Jcr4S07274.20, Jcr4S00374.70, Jcr4S14210.20,
Jcr4S05665.20, Jcr4U39086.10, Jcr4U32550.10, Jcr4S03738.20, Jcr4S03217.40, Jcr4S19921.10, Jcr4U31083.20, Jcr4S11067.40, Jcr4S00042.30, Jcr4S04198.20, Jcr4S00208.160, Jcr4S02156.50, Jcr4S01594.50, Jcr4S11063.20, Jcr4S00053.160, Jcr4S00282.50, Jcr4S00092.30, Jcr4U37045.10, Jcr4S06822.10, Jcr4S15653.20, Jcr4S13674.10, Jcr4S00524.120, Jcr4S00596.30, Jcr4S03761.20, Jcr4U29443.10,
Jcr4S09340.10, Jcr4S00843.120, Jcr4S07978.10, Jcr4S01164.10, Jcr4S18804.20, Jcr4S04057.20, Jcr4S00006.60, Jcr4S01415.30, Jcr4U31130.10, Jcr4S19048.20, Jcr4S10490.10, Jcr4S06632.20, Jcr4S00156.90, Jcr4S27171.20, Jcr4S12533.20, Jcr4S07160.20, Jcr4S02898.70, Jcr4S07239.30, Jcr4S06387.30, Jcr4S05049.40, Jcr4S03557.30, Jcr4S00202.30, Jcr4S00981.40, Jcr4S04443.30, Jcr4S03594.40,
Jcr4S00136.90, Jcr4S03511.20, Jcr4S00606.60, Jcr4S23691.10, Jcr4S09434.10, Jcr4S12945.20, Jcr4U29988.10, Jcr4S09273.10, Jcr4S14922.10, Jcr4S24937.30, Jcr4S07255.10, Jcr4S00920.40, Jcr4U31708.10, Jcr4S21207.10, Jcr4S09646.30, Jcr4S01284.80, Jcr4S00244.100, Jcr4S06717.20, Jcr4S02947.30, Jcr4U32012.10, Jcr4S14086.20, Jcr4S20115.10, Jcr4S10885.10, Jcr4S06595.20, Jcr4S12402.60,
Jcr4U36186.10, Jcr4S09698.10, Jcr4S26864.20, Jcr4S01713.10, Jcr4S00736.80, Jcr4S18754.10, Jcr4S01445.120, Jcr4S04088.20, Jcr4S10964.40, Jcr4S00009.170, Jcr4S00356.150, Jcr4S02461.20, Jcr4S23191.10, Jcr4S06062.20, Jcr4S01048.10, Jcr4S06097.50, Jcr4U32159.10, Jcr4S00750.10, Jcr4S08198.20, Jcr4S15142.10, Jcr4U34570.10, Jcr4S02726.20, Jcr4S01430.50, Jcr4S15031.10, Jcr4S01421.50,
Jcr4S25474.10, Jcr4S22444.10, Jcr4S01958.20, Jcr4S08476.10, Jcr4S12451.10, Jcr4S04644.30, Jcr4S01186.60, Jcr4S02566.30, Jcr4S00340.100, Jcr4S17683.10, Jcr4S07992.10, Jcr4S17961.10, Jcr4S01247.30, Jcr4S01278.30, Jcr4S08359.10, Jcr4S11466.10, Jcr4S12859.50, Jcr4S01590.20, Jcr4S03292.60, Jcr4S00072.40, Jcr4U37271.10, Jcr4S17654.10, Jcr4S01946.40, Jcr4S00679.120, Jcr4S00609.20,
Jcr4S14863.10, Jcr4S00291.70, Jcr4S08293.10, Jcr4S12672.20, Jcr4S00615.100, Jcr4S04250.10, Jcr4S01629.10, Jcr4S08377.30, Jcr4S01858.40, Jcr4S12756.10, Jcr4S03244.20, Jcr4S07833.30, Jcr4S02300.70, Jcr4S01779.10, Jcr4S04538.40, Jcr4S24672.10, Jcr4S05761.40, Jcr4S02657.10, Jcr4S02030.30, Jcr4S11738.10, Jcr4S14125.10, Jcr4U31096.20, Jcr4S04485.40, Jcr4S01880.30, Jcr4S09650.10,
Jcr4S26925.20, Jcr4U31327.10, Jcr4S26560.10, Jcr4S02127.10, Jcr4S01866.120, Jcr4S07623.20, Jcr4S01151.60, Jcr4U29476.10, Jcr4S03949.50, Jcr4U36394.10, Jcr4S06876.10, Jcr4S00167.90, Jcr4S22810.20, Jcr4S04825.10, Jcr4S03095.10, Jcr4S00240.200, Jcr4U32184.20, Jcr4S19378.10, Jcr4S00141.130, Jcr4S05984.10, Jcr4S11852.10, Jcr4S09346.30, Jcr4S16888.10, Jcr4S26925.10, Jcr4S00783.10,
Jcr4S03160.20, Jcr4S02944.10, Jcr4S26884.10, Jcr4S03171.60, Jcr4S01188.70, Jcr4S12623.10, Jcr4S02558.40, Jcr4S04878.10, Jcr4S04335.10, Jcr4S00090.30, Jcr4S09125.10, Jcr4S03228.10, Jcr4S01994.50, Jcr4S02132.20, Jcr4S00811.100, Jcr4S03567.10, Jcr4S00845.20, Jcr4S01430.40, Jcr4S24307.10, Jcr4U34756.10, Jcr4S02636.30, Jcr4S00240.190, Jcr4S01153.40, Jcr4S00574.50, Jcr4S09589.20,
Jcr4S10927.30, Jcr4S04772.40, Jcr4S12859.20, Jcr4S08822.30, Jcr4S05983.10, Jcr4S01939.30, Jcr4S00432.70, Jcr4S01153.20, Jcr4S08628.10, Jcr4S00262.80, Jcr4S00421.20, Jcr4U28828.10, Jcr4S02654.10, Jcr4S01314.40, Jcr4S08040.20, Jcr4U33247.10, Jcr4S19156.10, Jcr4S21809.10, Jcr4S03254.20, Jcr4S01784.30, Jcr4S03410.60, Jcr4S09860.10, Jcr4S24338.20, Jcr4S00446.20, Jcr4S10710.10,
Jcr4S00106.130, Jcr4S02028.60, Jcr4S01954.70, Jcr4S02611.20, Jcr4S16483.20, Jcr4S04313.40, Jcr4S04886.10, Jcr4S02252.20, Jcr4U34555.10, Jcr4S03938.20, Jcr4S24806.10, Jcr4S00830.10, Jcr4S05473.10, Jcr4S00536.10, Jcr4S00299.100, Jcr4S02869.70, Jcr4S07014.50, Jcr4S01701.50, Jcr4S08541.10, Jcr4S25476.30, Jcr4S03892.60, Jcr4S09185.10, Jcr4S11191.40, Jcr4S00483.110, Jcr4S00603.40,
Jcr4S25011.10, Jcr4S02796.30, Jcr4S27093.20, Jcr4S13946.10, Jcr4S00150.60, Jcr4S03595.20, Jcr4S04168.30, Jcr4S10661.20, Jcr4S00409.80, Jcr4S03653.30, Jcr4S00868.120, Jcr4S28359.20, Jcr4S01842.20, Jcr4S11395.10, Jcr4S05003.50, Jcr4S04875.60, Jcr4S00005.270, Jcr4S06861.30, Jcr4S00899.120, Jcr4U31318.20, Jcr4S11093.40, Jcr4S00096.170, Jcr4S02377.20, Jcr4S02026.30, Jcr4S28561.20,
Jcr4S05920.10, Jcr4S01862.80, Jcr4S00458.180, Jcr4S25348.20, Jcr4S00919.50, Jcr4S05419.20, Jcr4S02532.10, Jcr4S00344.10, Jcr4S25017.10, Jcr4U31025.10, Jcr4S26835.10, Jcr4S09487.40, Jcr4S11435.10, Jcr4S08101.20, Jcr4U29098.30, Jcr4S00075.80, Jcr4S10188.30, Jcr4S00609.70, Jcr4S01536.70, Jcr4S00428.40, Jcr4S08600.10, Jcr4S12545.10, Jcr4S03216.20, Jcr4S10618.10, Jcr4S01730.50,
Jcr4S00805.50, Jcr4S00798.20, Jcr4S00215.50, Jcr4S04656.40, Jcr4S06023.10, Jcr4S05731.50, Jcr4S00376.60, Jcr4S11462.10, Jcr4S03436.10, Jcr4S04839.10, Jcr4S00538.40, Jcr4S16148.10, Jcr4U30038.20, Jcr4S00505.10, Jcr4S08360.30, Jcr4S20446.10, Jcr4S00968.40, Jcr4S00330.10, Jcr4S09770.10, Jcr4S01104.30, Jcr4S01642.10, Jcr4S01667.20, Jcr4U38594.10, Jcr4S02344.60, Jcr4S24421.10,
Jcr4S21027.20, Jcr4S21290.30, Jcr4S20099.10, Jcr4S01504.10, Jcr4U32964.10, Jcr4S00398.120, Jcr4S15232.20, Jcr4S00483.90, Jcr4S10491.10, Jcr4S03903.20, Jcr4S10008.20, Jcr4S01667.30, Jcr4S00161.160, Jcr4S03626.10, Jcr4S15030.10, Jcr4S02691.20, Jcr4S01363.40, Jcr4S01008.50, Jcr4S03477.20, Jcr4S00045.70, Jcr4S13375.10, Jcr4S00233.80, Jcr4S00442.10, Jcr4S07896.50, Jcr4S10833.10,
Jcr4S09659.30, Jcr4S26403.10, Jcr4S13035.30, Jcr4S04776.10, Jcr4S05579.40, Jcr4S00402.80, Jcr4S03088.10, Jcr4S00971.50, Jcr4S12429.10, Jcr4U32323.10, Jcr4S20802.20, Jcr4S00585.20, Jcr4S00804.80, Jcr4S00851.30, Jcr4S02346.50, Jcr4S03827.10, Jcr4S03927.10, Jcr4S03823.50, Jcr4S02043.20, Jcr4S09704.10, Jcr4S01762.20, Jcr4S20051.10, Jcr4S02654.20, Jcr4S03635.60, Jcr4S03080.30,
Jcr4S06953.20, Jcr4S02246.50, Jcr4S12569.20, Jcr4S00039.220, Jcr4S02881.30, Jcr4S00363.230, Jcr4S00578.60, Jcr4S13640.10, Jcr4S03807.20, Jcr4S19403.10, Jcr4S13292.20, Jcr4S01171.70, Jcr4S02399.30, Jcr4S05003.30, Jcr4S00099.30, Jcr4S06242.10, Jcr4U37792.10, Jcr4S00361.60, Jcr4S00582.120, Jcr4S06249.30, Jcr4S06444.10, Jcr4S12756.20, Jcr4S01797.40, Jcr4S15922.40, Jcr4S09408.50,
Jcr4S02594.20, Jcr4S22249.10, Jcr4S14900.20, Jcr4S00085.60, Jcr4S04273.10, Jcr4S02021.20, Jcr4U29273.10, Jcr4S26887.10, Jcr4S11745.10, Jcr4S00256.20, Jcr4S00672.80, Jcr4S00803.10, Jcr4S00296.160, Jcr4S06721.30, Jcr4S11085.10, Jcr4S03147.20, Jcr4S01806.20, Jcr4S26951.20, Jcr4S08050.10, Jcr4S01614.100, Jcr4S01766.100, Jcr4S02437.50, Jcr4S01166.10, Jcr4S02510.10, Jcr4S04924.10,
Jcr4S00815.10, Jcr4S13388.10, Jcr4S01012.60, Jcr4S15466.20, Jcr4S02923.20, Jcr4S04340.10, Jcr4S22663.10, Jcr4S00138.110, Jcr4S08151.10, Jcr4S01702.40, Jcr4S01554.80, Jcr4S00552.130, Jcr4S01302.100, Jcr4S00520.80, Jcr4S02271.20, Jcr4S03109.10, Jcr4S07147.20, Jcr4S12021.10, Jcr4S00610.140, Jcr4S06639.20, Jcr4U30162.10, Jcr4S01845.40, Jcr4S26399.10, Jcr4S04529.10, Jcr4S20571.20,
Jcr4S02785.20, Jcr4S05670.40, Jcr4S02133.40, Jcr4S27054.30, Jcr4S05379.10, Jcr4S00121.100, Jcr4S00855.90, Jcr4S15715.20, Jcr4S26783.10, Jcr4S06424.20, Jcr4S06632.60, Jcr4S01367.10, Jcr4S02112.40, Jcr4S14569.10, Jcr4S00046.130, Jcr4S11047.10, Jcr4S00853.60, Jcr4S01340.70, Jcr4S01086.80, Jcr4S03342.80, Jcr4S02252.50, Jcr4S27141.10, Jcr4S02312.80, Jcr4S13256.20, Jcr4S00170.110,
Jcr4S02106.90, Jcr4S04523.80, Jcr4S00661.120, Jcr4S05005.10, Jcr4S00484.50, Jcr4S03183.40, Jcr4S04574.20, Jcr4S14981.10, Jcr4S00008.150, Jcr4S00962.30, Jcr4S00953.50, Jcr4S02992.40, Jcr4S11247.20, Jcr4S00428.20, Jcr4S00033.160, Jcr4S09451.50, Jcr4S02662.10, Jcr4S28444.10, Jcr4S07263.30, Jcr4U31396.20, Jcr4S22320.10, Jcr4S28299.60, Jcr4S00335.90, Jcr4S07939.20, Jcr4S14891.10,
Jcr4S13825.20, Jcr4S00270.30, Jcr4S01509.100, Jcr4S03564.10, Jcr4S11844.20, Jcr4S04882.10, Jcr4S00580.20, Jcr4S02337.30, Jcr4S00446.10, Jcr4S00174.70, Jcr4S21086.10, Jcr4S09225.20, Jcr4S06351.10, Jcr4S15361.20, Jcr4S02157.30, Jcr4S01110.10, Jcr4S00528.110, Jcr4S13760.40, Jcr4S04942.30, Jcr4S00283.50, Jcr4S03325.10, Jcr4S04292.10, Jcr4S03748.40, Jcr4S14505.10, Jcr4S05942.20,
Jcr4S00036.250, Jcr4S05707.20, Jcr4S04837.20, Jcr4S11034.10, Jcr4S06265.10, Jcr4S01862.130, Jcr4S00227.10, Jcr4U31526.10, Jcr4S06979.30, Jcr4S00904.50, Jcr4S25854.20, Jcr4S02239.10, Jcr4S00591.20, Jcr4S01639.10, Jcr4S00172.110, Jcr4S26762.10, Jcr4S09401.10, Jcr4S00576.100, Jcr4S00306.20, Jcr4S00703.30, Jcr4S01682.60, Jcr4S00126.130, Jcr4S17222.10, Jcr4S01654.30, Jcr4S09034.10,
Jcr4S13021.30, Jcr4S00135.160, Jcr4S07486.10, Jcr4S01703.20, Jcr4S01279.70, Jcr4S16654.20, Jcr4S00984.70, Jcr4S06011.30, Jcr4S00233.190, Jcr4S27277.10, Jcr4S03124.40, Jcr4S11196.20, Jcr4S04404.10, Jcr4S11594.10, Jcr4S00065.190, Jcr4S01673.10, Jcr4S11106.10, Jcr4S00207.10, Jcr4U28966.20, Jcr4S00579.20, Jcr4S00217.40, Jcr4S19726.20, Jcr4S08048.20, Jcr4S00784.120, Jcr4S00965.10,
Jcr4S03742.30, Jcr4S09474.20, Jcr4S00960.60, Jcr4S01236.40, Jcr4S05130.10, Jcr4S00151.80, Jcr4S00524.150, Jcr4S05589.10, Jcr4S06225.20, Jcr4S08894.10, Jcr4S01615.30, Jcr4S11069.10, Jcr4S10126.20, Jcr4S04796.30, Jcr4S20783.20, Jcr4S03516.20, Jcr4S11577.20, Jcr4S02831.10, Jcr4S02746.10, Jcr4S16045.30, Jcr4S00039.230, Jcr4S19793.10, Jcr4S27436.10, Jcr4S00587.150, Jcr4S23161.10,
Jcr4S09110.20, Jcr4S01405.70, Jcr4S01919.30, Jcr4S02875.10, Jcr4S00154.150, Jcr4S11497.30, Jcr4S05937.50, Jcr4S00732.90, Jcr4S12387.20, Jcr4S00250.10, Jcr4S16606.10, Jcr4S23897.10, Jcr4S20318.20, Jcr4S09242.10, Jcr4S04852.20, Jcr4S15668.20, Jcr4S00139.70, Jcr4S02984.30, Jcr4S02013.20, Jcr4S00406.80, Jcr4S02847.10, Jcr4S00848.30, Jcr4S02989.50, Jcr4S01116.60, Jcr4S10294.20,
Jcr4S00072.130, Jcr4S14287.10, Jcr4S10571.10, Jcr4S09239.10, Jcr4S00067.100, Jcr4S07312.30, Jcr4S01823.30, Jcr4S12385.10, Jcr4S05665.30, Jcr4S01371.10, Jcr4U29430.10, Jcr4S26968.10, Jcr4S00836.40, Jcr4S00458.70, Jcr4S03144.20, Jcr4S04761.10, Jcr4S24459.20, Jcr4S00083.40, Jcr4S20472.20, Jcr4S00098.290, Jcr4S20634.10, Jcr4S00115.150, Jcr4S01106.100, Jcr4S25985.20, Jcr4S01590.70,
Jcr4S00472.30, Jcr4S02208.10, Jcr4S01816.60, Jcr4S00866.100, Jcr4U32151.10, Jcr4S00184.160, Jcr4S02107.30, Jcr4S04450.40, Jcr4S04449.30, Jcr4S07124.40, Jcr4S21303.10, Jcr4S00773.70, Jcr4S05265.50, Jcr4S19355.10, Jcr4S01072.10, Jcr4S00758.10, Jcr4S00951.10, Jcr4S00022.70, Jcr4S01940.10, Jcr4S00585.80, Jcr4S03466.20, Jcr4S06723.10, Jcr4S02900.20, Jcr4S05680.20, Jcr4S16908.10,
Jcr4S01808.10, Jcr4S12182.10, Jcr4S20554.10, Jcr4S00637.10, Jcr4S00246.20, Jcr4S02676.40, Jcr4S09905.20, Jcr4S04367.20, Jcr4S08199.20, Jcr4U31951.10, Jcr4S20781.10, Jcr4S01393.60, Jcr4S19521.10, Jcr4S07151.20, Jcr4S23163.10, Jcr4S19591.10, Jcr4S04808.40, Jcr4S22584.10, Jcr4S00594.30, Jcr4U29345.10, Jcr4S02848.50, Jcr4U34142.10, Jcr4S00033.260, Jcr4S03418.40, Jcr4S04018.30,
Jcr4S00172.160, Jcr4S09763.30, Jcr4S00295.150, Jcr4S13551.20, Jcr4S05811.70, Jcr4S03344.60, Jcr4S05010.10, Jcr4S01542.60, Jcr4S02751.20, Jcr4S04497.10, Jcr4S16941.10, Jcr4S04139.80, Jcr4S11537.10, Jcr4S15574.10, Jcr4S01802.10, Jcr4S17418.10, Jcr4S02670.10, Jcr4S06785.20, Jcr4S11838.10, Jcr4S06063.20, Jcr4S01482.10, Jcr4U29194.20, Jcr4S05647.60, Jcr4U33382.10, Jcr4S10007.10,
Jcr4S04882.20, Jcr4S02530.40, Jcr4S01304.20, Jcr4S02431.40, Jcr4U38689.10, Jcr4S21583.10, Jcr4S15982.10, Jcr4S00191.70, Jcr4S05985.20, Jcr4S00117.190, Jcr4S00003.80, Jcr4S04086.10, Jcr4S09327.20, Jcr4S21338.20, Jcr4S10270.10, Jcr4S06506.10, Jcr4S10377.10, Jcr4S00555.50, Jcr4S08004.20, Jcr4U29854.10, Jcr4S01214.90, Jcr4U31148.10, Jcr4S02852.50, Jcr4S06374.20, Jcr4U31095.10,
Jcr4S27024.10, Jcr4S04675.30, Jcr4S07636.20, Jcr4S00100.190, Jcr4S01426.40, Jcr4U35030.10, Jcr4S10439.10, Jcr4S04472.20, Jcr4S05493.40, Jcr4S19798.10, Jcr4S06812.10, Jcr4S11081.10, Jcr4S11911.10, Jcr4S19867.20, Jcr4S00635.30, Jcr4S07206.20, Jcr4S00005.310, Jcr4S19434.10, Jcr4U30971.20, Jcr4S00398.20, Jcr4S05693.50, Jcr4S01060.70, Jcr4S01542.10, Jcr4S16414.20, Jcr4S06130.20,
Jcr4S05650.20, Jcr4S04454.20, Jcr4S10615.10, Jcr4S00061.50, Jcr4S01345.30, Jcr4S16841.10, Jcr4S20776.10, Jcr4S00030.50, Jcr4S00898.30, Jcr4U29888.20, Jcr4S11857.10, Jcr4U35091.10, Jcr4S28283.20, Jcr4S15920.30, Jcr4S09778.10, Jcr4S28051.10, Jcr4S00096.130, Jcr4S15921.20, Jcr4S01582.10, Jcr4S01465.40, Jcr4S00304.70, Jcr4U30922.10, Jcr4S00357.60, Jcr4S07216.50, Jcr4U29930.10,
Jcr4S01550.30, Jcr4S03618.20, Jcr4U32171.10, Jcr4S02342.10, Jcr4S26958.30, Jcr4S02942.60, Jcr4S08524.20, Jcr4S06366.10, Jcr4S12806.30, Jcr4S11653.10, Jcr4S01026.10, Jcr4S08647.10, Jcr4S02286.40, Jcr4S13537.10, Jcr4S00134.70, Jcr4S11056.10, Jcr4S03405.40, Jcr4S01629.50, Jcr4S06819.20, Jcr4S06306.70, Jcr4S13557.10, Jcr4S06684.10, Jcr4S00904.40, Jcr4S17180.10, Jcr4S03051.60,
Jcr4S05795.30, Jcr4S01082.30, Jcr4S14475.10, Jcr4S00008.60, Jcr4S00642.40, Jcr4S01337.50, Jcr4S02420.20, Jcr4S11495.20, Jcr4S14106.10, Jcr4S04642.10, Jcr4S03369.20, Jcr4S20862.10, Jcr4S27704.10, Jcr4S25659.20, Jcr4S11809.10, Jcr4S00447.10, Jcr4S00999.10, Jcr4S02664.30, Jcr4S00593.140, Jcr4S00432.30, Jcr4S01344.30, Jcr4S14086.10, Jcr4S01442.10, Jcr4S09843.20, Jcr4U35554.10,
Jcr4U29495.10, Jcr4S06803.20, Jcr4S05365.10, Jcr4S02912.10, Jcr4S02551.30, Jcr4S19979.10, Jcr4S26736.10, Jcr4S01943.40, Jcr4S05200.20, Jcr4U33308.10, Jcr4S03639.20, Jcr4S00408.10, Jcr4S04200.20, Jcr4S01070.40, Jcr4S00027.260, Jcr4S01500.30, Jcr4S01514.30, Jcr4S11573.20, Jcr4S20706.10, Jcr4S02298.20, Jcr4S10396.10, Jcr4S00274.30, Jcr4S12978.20, Jcr4S03249.10, Jcr4S03449.20,
Jcr4S02514.10, Jcr4S08287.10, Jcr4S05776.10, Jcr4S00045.40, Jcr4S02633.40, Jcr4S17580.10, Jcr4U34790.10, Jcr4U30924.10, Jcr4S10678.10, Jcr4S04956.40, Jcr4S00332.40, Jcr4S03672.10, Jcr4U36855.10, Jcr4S01416.90, Jcr4S13746.10, Jcr4S00205.180, Jcr4U31232.20, Jcr4S25559.10, Jcr4S00433.80, Jcr4S00762.10, Jcr4S08268.20, Jcr4S07740.10, Jcr4U38209.10, Jcr4S03063.40, Jcr4S02727.60,
Jcr4S26431.10, Jcr4S01465.20, Jcr4S23959.10, Jcr4S06959.30, Jcr4S03539.40, Jcr4S04835.10, Jcr4S20381.30, Jcr4S00009.130, Jcr4S01206.20, Jcr4S00574.110, Jcr4S00197.30, Jcr4S06865.20, Jcr4S00085.30, Jcr4S19142.10, Jcr4S04004.30, Jcr4S08901.10, Jcr4U32245.10, Jcr4S14013.20, Jcr4S00099.70, Jcr4U35922.10, Jcr4S05937.10, Jcr4S09877.40, Jcr4S03332.10, Jcr4U32925.10, Jcr4S00620.90,
Jcr4S25608.10, Jcr4S03806.20, Jcr4S26516.10, Jcr4S05166.20, Jcr4S01818.90, Jcr4S01639.20, Jcr4U31710.10, Jcr4S16917.10, Jcr4S01170.10, Jcr4S01110.20, Jcr4S03089.20, Jcr4S11801.20, Jcr4S00583.40, Jcr4S03575.20, Jcr4S01071.20, Jcr4S08432.10, Jcr4S03420.60, Jcr4S02139.30, Jcr4S03193.50, Jcr4S15921.10, Jcr4S00721.70, Jcr4S01303.40, Jcr4S15020.10, Jcr4S12883.20, Jcr4S00209.90,
Jcr4S13391.10, Jcr4S05318.40, Jcr4S03763.30, Jcr4S05631.20, Jcr4S04235.40, Jcr4S27478.10, Jcr4S02463.70, Jcr4S01404.90, Jcr4S00004.40, Jcr4S09122.50, Jcr4S09740.40, Jcr4S01990.10, Jcr4S04718.30, Jcr4S11675.10, Jcr4S05631.10, Jcr4S04866.10, Jcr4S00299.70, Jcr4S03039.20, Jcr4S00349.50, Jcr4S04461.20, Jcr4S01867.10, Jcr4S15716.20, Jcr4S11070.30, Jcr4S08011.20, Jcr4S15889.20,
Jcr4S08350.10, Jcr4S00384.130, Jcr4S13015.10, Jcr4S11499.20, Jcr4S00022.190, Jcr4S12687.20, Jcr4S02532.50, Jcr4S10623.10, Jcr4S17450.10, Jcr4S05707.10, Jcr4S20475.20, Jcr4S04186.20, Jcr4S16171.10, Jcr4S21433.30, Jcr4S01818.80, Jcr4S02924.10, Jcr4S00894.40, Jcr4S14159.20, Jcr4S27185.10, Jcr4S02235.70, Jcr4S00074.170, Jcr4S04105.10, Jcr4S10188.50, Jcr4S11494.10, Jcr4S07990.10,
Jcr4S08328.10, Jcr4S11963.20, Jcr4S00118.30, Jcr4S11969.10, Jcr4S05084.20, Jcr4S13203.10, Jcr4S04488.50, Jcr4S02184.10, Jcr4S11953.10, Jcr4S08786.10, Jcr4S02762.70, Jcr4S01901.40, Jcr4S17282.10, Jcr4S10534.20, Jcr4S08728.10, Jcr4S03752.60, Jcr4S02291.40, Jcr4S03404.20, Jcr4S05972.20, Jcr4S03793.40, Jcr4S00079.60, Jcr4S09516.10, Jcr4S00719.10, Jcr4S00191.50, Jcr4S08805.20,
Jcr4S11998.10, Jcr4S07927.10, Jcr4S19736.10, Jcr4S12382.20, Jcr4U30889.10, Jcr4S01529.90, Jcr4S01800.20, Jcr4S02541.10, Jcr4S01273.50, Jcr4S13283.10, Jcr4S00021.40, Jcr4S11305.10, Jcr4S19181.20, Jcr4S02268.50, Jcr4S00198.110, Jcr4S13001.10, Jcr4S01272.10, Jcr4S15673.10, Jcr4S11913.10, Jcr4S06497.10, Jcr4S05479.10, Jcr4S00367.70, Jcr4S00398.40, Jcr4S00005.350, Jcr4S05899.30,
Jcr4S13086.10, Jcr4S16052.20, Jcr4S11917.20, Jcr4S13013.30, Jcr4S10160.20, Jcr4S00892.60, Jcr4S04748.20, Jcr4S00969.30, Jcr4S08532.10, Jcr4S00597.10, Jcr4U37753.10, Jcr4S00228.50, Jcr4S01569.160, Jcr4S01770.20, Jcr4S11652.20, Jcr4S09763.20, Jcr4S00828.30, Jcr4S12616.20, Jcr4S01726.30, Jcr4U29554.10, Jcr4S00169.30, Jcr4S04697.30, Jcr4S02568.30, Jcr4S19794.20, Jcr4S20319.10,
Jcr4S04429.10, Jcr4S13112.10, Jcr4S02256.10, Jcr4S10510.10, Jcr4S00727.20, Jcr4S20423.10, Jcr4S01756.50, Jcr4S04447.30, Jcr4S11459.10, Jcr4S28631.20, Jcr4S00103.140, Jcr4S16515.30, Jcr4S20847.30, Jcr4S03215.30, Jcr4S00013.210, Jcr4S00019.30, Jcr4S00313.140, Jcr4S03045.10, Jcr4S13343.20, Jcr4S08083.30, Jcr4S01892.50, Jcr4S01643.40, Jcr4S27827.10, Jcr4S12977.10, Jcr4S02700.10,
Jcr4S05986.20, Jcr4S26678.10, Jcr4S01351.20, Jcr4S27330.20, Jcr4S12284.40, Jcr4S01379.60, Jcr4S12442.10, Jcr4S00149.30, Jcr4S06552.30, Jcr4S00217.60, Jcr4S00874.80, Jcr4S00092.110, Jcr4S05932.30, Jcr4S00982.90, Jcr4S05261.40, Jcr4S12362.10, Jcr4S02995.60, Jcr4S05721.10, Jcr4S27905.10, Jcr4S05618.20, Jcr4S07616.30, Jcr4S09599.20, Jcr4S20369.30, Jcr4S03495.20, Jcr4S27324.10,
Jcr4S02743.40, Jcr4S00575.70, Jcr4S04285.30, Jcr4S01608.40, Jcr4S05617.30, Jcr4S07441.30, Jcr4S19632.10, Jcr4S00700.120, Jcr4S07572.20, Jcr4S02163.10, Jcr4S12800.10, Jcr4S06912.10, Jcr4S09577.20, Jcr4S06069.30, Jcr4S06781.10, Jcr4S02196.80, Jcr4S14257.20, Jcr4S01018.80, Jcr4S00079.30, Jcr4S08548.10, Jcr4S17940.20, Jcr4S13192.20, Jcr4S05579.50, Jcr4S03576.80, Jcr4S00707.90

Regulon: Jcr4S05581.10 targets
